Pathway: Carotenoid biosynthesis - Roseovarius faecimaris
KEGG pathway rom00906
Organism: Roseovarius faecimaris (Prokaryotes > Bacteria > Alphaproteobacteria > Roseovarius)
Genes are placed on KEGG's reference pathway by orthology. The organism may not use every step.
Class: Metabolism > Metabolism of terpenoids and polyketides

[Lycopene biosynthesis, geranylgeranyl-PP => lycopene (module M00097, complete in this genome)]
(1) Geranylgeranyl diphosphate => Prephytoene diphosphate. 2 Geranylgeranyl diphosphate <=> Diphosphate + Prephytoene diphosphate (R02065, EC 2.5.1.32). Catalysed by 15-cis-phytoene synthase: EI983_05405, EI983_10770.
(2) Prephytoene diphosphate => 15-cis-Phytoene. Prephytoene diphosphate <=> Diphosphate + 15-cis-Phytoene (R04218, EC 2.5.1.32). Catalysed by 15-cis-phytoene synthase: EI983_05405, EI983_10770.
(3) 15-cis-Phytoene => 15,9'-dicis-Phytofluene. Reaction R09653. No gene is listed for this step.
(4) 15,9'-dicis-Phytofluene => 9,15,9'-tricis-zeta-Carotene. Reaction R09654. No gene is listed for this step.
(5) 9,15,9'-tricis-zeta-Carotene => 9,9'-dicis-zeta-Carotene. Reaction R09655. No gene is listed for this step.
(6) 9,9'-dicis-zeta-Carotene => 7,9,9'-tricis-Neurosporene. Reaction R09656. No gene is listed for this step.
(7) 7,9,9'-tricis-Neurosporene => 7,9,7',9'-tetracis-Lycopene. Reaction R09658. No gene is listed for this step.
(8) 7,9,7',9'-tetracis-Lycopene => Lycopene. Reaction R07512. No gene is listed for this step.
(9) From the product of step 2: 15-cis-Phytoene => all-trans-Phytofluene. 15-cis-Phytoene + Acceptor <=> all-trans-Phytofluene + Reduced acceptor (R09692, EC 1.3.99.28, 1.3.99.29, 1.3.99.31). Catalysed by phytoene desaturase: EI983_05400.
(10) all-trans-Phytofluene => all-trans-zeta-Carotene. all-trans-Phytofluene + Acceptor <=> all-trans-zeta-Carotene + Reduced acceptor (R04787, EC 1.3.99.28, 1.3.99.29, 1.3.99.31). Catalysed by phytoene desaturase: EI983_05400.
(11) all-trans-zeta-Carotene => all-trans-Neurosporene. all-trans-zeta-Carotene + Reduced acceptor + Oxygen <=> all-trans-Neurosporene + 2 H2O + Acceptor (R04798, EC 1.3.99.26, 1.3.99.28, 1.3.99.31). Catalysed by phytoene desaturase: EI983_05400.
(12) all-trans-Neurosporene => Lycopene. all-trans-Neurosporene + Reduced acceptor + Oxygen <=> Lycopene + Acceptor + 2 H2O (R04800, EC 1.3.99.26, 1.3.99.31). Catalysed by phytoene desaturase: EI983_05400.

[Spirilloxanthin biosynthesis, bacteria, lycopene => spirilloxanthin (module M01039, complete in this genome)]
(1) Lycopene => 1-Hydroxy-1,2-dihydrolycopene. Lycopene + H2O <=> 1-Hydroxy-1,2-dihydrolycopene (R07519, EC 4.2.1.131). Catalysed by carotenoid 1,2-hydratase: EI983_05415.
(2) 1-Hydroxy-1,2-dihydrolycopene => 3,4-Dehydrorhodopin. 1-Hydroxy-1,2-dihydrolycopene + Acceptor <=> 3,4-Dehydrorhodopin + Reduced acceptor (R07520, EC 1.3.99.27). Catalysed by 1-hydroxycarotenoid 3,4-desaturase: crtI (EI983_05420).
(3) 3,4-Dehydrorhodopin => Anhydrorhodovibrin. 3,4-Dehydrorhodopin + S-Adenosyl-L-methionine <=> Anhydrorhodovibrin + S-Adenosyl-L-homocysteine (R07521, EC 2.1.1.210). Catalysed by demethylspheroidene O-methyltransferase: EI983_05430.
(4) Anhydrorhodovibrin => Rhodovibrin. Anhydrorhodovibrin + H2O <=> Rhodovibrin (R07522, EC 4.2.1.131). Catalysed by carotenoid 1,2-hydratase: EI983_05415.
(5) Rhodovibrin <=> Hydroxyspirilloxanthin (R07523, EC 1.3.99.27). Catalysed by 1-hydroxycarotenoid 3,4-desaturase: crtI.
(6) Hydroxyspirilloxanthin => Spirilloxanthin. Hydroxyspirilloxanthin + S-Adenosyl-L-methionine <=> Spirilloxanthin + S-Adenosyl-L-homocysteine (R07524, EC 2.1.1.210). Catalysed by demethylspheroidene O-methyltransferase: EI983_05430.

[Further reactions]
  gamma-Carotene => 1'-Hydroxy-gamma-carotene. gamma-Carotene + H2O <=> 1'-Hydroxy-gamma-carotene (R07516, EC 4.2.1.131). Catalysed by carotenoid 1,2-hydratase: EI983_05415.
  1'-Hydroxy-1',2'-dihydro-beta,psi-caroten-4'-one => Thiothece-474. 1'-Hydroxy-1',2'-dihydro-beta,psi-caroten-4'-one + S-Adenosyl-L-methionine <=> Thiothece-474 + S-Adenosyl-L-homocysteine (R12753, EC 2.1.1.210). Catalysed by demethylspheroidene O-methyltransferase: EI983_05430.
  Prephytoene diphosphate => 15-cis-Phytoene. Prephytoene diphosphate <=> all-trans-Phytoene + Diphosphate (R07270, EC 2.5.1.32). Catalysed by 15-cis-phytoene synthase: EI983_05405, EI983_10770.
  all-trans-Neurosporene => Chloroxanthin. all-trans-Neurosporene + H2O <=> Chloroxanthin (R07532, EC 4.2.1.131). Catalysed by carotenoid 1,2-hydratase: EI983_05415.
  Chloroxanthin => 3,4-Dihydrospheroidene. Chloroxanthin + S-Adenosyl-L-methionine <=> 3,4-Dihydrospheroidene + S-Adenosyl-L-homocysteine (R07533, EC 2.1.1.210). Catalysed by demethylspheroidene O-methyltransferase: EI983_05430.
  Chloroxanthin <=> Demethylspheroidene (R07534, EC 1.3.99.27). Catalysed by 1-hydroxycarotenoid 3,4-desaturase: crtI.
  Demethylspheroidene => Spheroidene. Demethylspheroidene + S-Adenosyl-L-methionine <=> Spheroidene + S-Adenosyl-L-homocysteine (R07535, EC 2.1.1.210). Catalysed by demethylspheroidene O-methyltransferase: EI983_05430.
  Spheroidene => Hydroxyspheroidene. Spheroidene + H2O <=> Hydroxyspheroidene (R07536, EC 4.2.1.131). Catalysed by carotenoid 1,2-hydratase: EI983_05415.
  Hydroxyspheroidene => Hydroxyspheroidenone. Hydroxyspheroidene + 2 Oxygen + 4 Reduced ferredoxin + 4 H+ <=> Hydroxyspheroidenone + 3 H2O + 4 Oxidized ferredoxin (R07538, EC 1.14.15.9). Catalysed by spheroidene monooxygenase: EI983_05395.
  Spheroidene => Spheroidenone. Spheroidene + 2 Oxygen + 4 Reduced ferredoxin + 4 H+ <=> Spheroidenone + 3 H2O + 4 Oxidized ferredoxin (R07537, EC 1.14.15.9). Catalysed by spheroidene monooxygenase: EI983_05395.
  Spheroidenone => Hydroxyspheroidenone. Spheroidenone + H2O <=> Hydroxyspheroidenone (R07539, EC 4.2.1.131). Catalysed by carotenoid 1,2-hydratase: EI983_05415.
  1-Hydroxy-1,2-dihydrolycopene => 3,4-Dihydroanhydrorhodovibrin. 1-Hydroxy-1,2-dihydrolycopene + S-Adenosyl-L-methionine <=> 3,4-Dihydroanhydrorhodovibrin + S-Adenosyl-L-homocysteine (R07527, EC 2.1.1.210). Catalysed by demethylspheroidene O-methyltransferase: EI983_05430.
  3,4-Dihydroanhydrorhodovibrin => 3',4'-Dihydrorhodovibrin. 3,4-Dihydroanhydrorhodovibrin + H2O <=> 3',4'-Dihydrorhodovibrin (R07528, EC 4.2.1.131). Catalysed by carotenoid 1,2-hydratase: EI983_05415.
  3',4'-Dihydrorhodovibrin => 3,4,3',4'-Tetrahydrospirilloxanthin. 3',4'-Dihydrorhodovibrin + S-Adenosyl-L-methionine <=> 3,4,3',4'-Tetrahydrospirilloxanthin + S-Adenosyl-L-homocysteine (R07529, EC 2.1.1.210). Catalysed by demethylspheroidene O-methyltransferase: EI983_05430.
  Spirilloxanthin => 2-Ketospirilloxanthin. Spirilloxanthin + 2 Oxygen + 4 Reduced ferredoxin + 4 H+ <=> 2-Ketospirilloxanthin + 3 H2O + 4 Oxidized ferredoxin (R07525, EC 1.14.15.9). Catalysed by spheroidene monooxygenase: EI983_05395.
  2-Ketospirilloxanthin => 2,2'-Diketospirilloxanthin. 2-Ketospirilloxanthin + 2 Oxygen + 4 Reduced ferredoxin + 4 H+ <=> 2,2'-Diketospirilloxanthin + 3 H2O + 4 Oxidized ferredoxin (R07526, EC 1.14.15.9). Catalysed by spheroidene monooxygenase: EI983_05395.
  Chlorobactene => Hydroxychlorobactene. Chlorobactene + H2O <=> Hydroxychlorobactene (R07543, EC 4.2.1.131). Catalysed by carotenoid 1,2-hydratase: EI983_05415.
  1'-Hydroxy-gamma-carotene <=> 1'-Hydroxytorulene (R07517, EC 1.14.99.-). Catalysed by 1-hydroxycarotenoid 3,4-desaturase: crtI.

[Modules complete in this genome]
  Lycopene biosynthesis, geranylgeranyl-PP => lycopene (M00097)
  Spirilloxanthin biosynthesis, bacteria, lycopene => spirilloxanthin (M01039)
